Organism: Tripterygium wilfordii
Source: MapMan bin assignment (PLAZA 5.0)

Biosynthesis (3):
TWI15G0789, TWI56G0745, TWI81G1077

Degradation (5):
TWI12G1226, TWI12G0886, TWI63G0060, TWI15G0363, TWI34G0288

S-transferase activities (46):
TWI12G0107 TWI12G0530 TWI14G0155 TWI14G0436 TWI15G0501 TWI23G0312 TWI23G0339 TWI23G0377 TWI23G0539 TWI23G0705 TWI23G0734 TWI23G0968 TWI23G1056 TWI23G1209 TWI31G0898 TWI31G1126 TWI31G1147 TWI31G1189 TWI31G1325 TWI34G0248 TWI36G0563 TWI36G0645 TWI36G0774 TWI36G1319 TWI53G0187
TWI53G1799 TWI59G0091 TWI59G0094 TWI59G0510 TWI59G0595 TWI59G0663 TWI59G1044 TWI59G1210 TWI59G1379 TWI59G1383 TWI59G1441 TWI60G0416 TWI74G0033 TWI74G1211 TWI74G1212 TWI75G0675 TWI77G0697 TWI81G0164 TWI81G0222 TWI81G0552 TWI81G0613

MapMan bin: Redox homeostasis > glutathione-based redox regulation
Identifier: 10.3
Parent bin: Redox homeostasis
Child terms with annotated genes: Redox homeostasis > glutathione-based redox regulation > glutathione biosynthesis (3); Redox homeostasis > glutathione-based redox regulation > glutathione degradation (5); Redox homeostasis > glutathione-based redox regulation > glutathione S-transferase activities (46)
